Organism: Mus musculus (translated from human by orthology)

Regulation collected from pathway and interaction resources:
- Myc (Myc proto-oncogene protein) induces transcription of [this gene product] [DoRothEA-A, ENCODE-proximal, HTRI, HTRIdb, RegNetwork, TRED, DoRothEA confidence A; PMID 12695333]

Target: Rida
Identifier: P52760
Protein name: 2-iminobutanoate/2-iminopropanoate deaminase